Organism: Streptomyces genisteinicus. Proteins placed by automatic annotation (unreviewed entries).

Sub-pathway: glycine from L-serine
Step 1 of 1: glycine hydroxymethyltransferase (EC 2.1.2.1). Genes: glyA (IAG43_19415, A0A7H0HWF3), glyA (IAG43_21880, A0A7H0HXP5), glyA (IAG43_22465, A0A7H0HY01)
  (6R)-5,10-methylene-5,6,7,8-tetrahydrofolate + glycine + H2O = (6S)-5,6,7,8-tetrahydrofolate + L-serine [RHEA:15481]

Pathway: glycine biosynthesis (amino-acid biosynthesis) in Streptomyces genisteinicus.
